Oxidative phosphorylation in Trinickia violacea

Class: Energy metabolism. Proteins placed by automatic annotation (unreviewed entries).

Member: cytochrome-c oxidase (EC 7.1.1.9). Genes: ctaD (FAZ95_02205, A0A4P8IMS2), ctaD (FAZ95_04700, A0A4P8IRL9)
  4 Fe(II)-[cytochrome c] + O2 + 8 H(+)(in) = 4 Fe(III)-[cytochrome c] + 2 H2O + 4 H(+)(out) [RHEA:11436]
Other members. Genes: FAZ95_06550 (A0A4P8IMX2)
